L-lysine biosynthesis via DAP pathway in Pseudooceanicola albus

Class: Amino-acid biosynthesis. Proteins placed by automatic annotation (unreviewed entries).

Sub-pathway: (S)-tetrahydrodipicolinate from L-aspartate
Step 1 of 4: aspartate kinase (EC 2.7.2.4). Genes: GR170_05130 (A0A6L7G144)
  L-aspartate + ATP = 4-phospho-L-aspartate + ADP [RHEA:23776]
Step 2 of 4: aspartate-semialdehyde dehydrogenase (EC 1.2.1.11). Genes: asd (GR170_18415, A0A6L7G6W7)
  L-aspartate 4-semialdehyde + phosphate + NADP(+) = 4-phospho-L-aspartate + NADPH + H(+) [RHEA:24284]
Step 3 of 4: 4-hydroxy-tetrahydrodipicolinate synthase (EC 4.3.3.7). Genes: dapA (GR170_18500, A0A6L7G8I0), dapA (GR170_23210, A0A6L7GAY2)
  L-aspartate 4-semialdehyde + pyruvate = (2S,4S)-4-hydroxy-2,3,4,5-tetrahydrodipicolinate + H2O + H(+) [RHEA:34171]
Step 4 of 4: 4-hydroxy-tetrahydrodipicolinate reductase (EC 1.17.1.8). Genes: dapB (GR170_18135, A0A6L7G8M6)
  (S)-2,3,4,5-tetrahydrodipicolinate + NAD(+) + H2O = (2S,4S)-4-hydroxy-2,3,4,5-tetrahydrodipicolinate + NADH + H(+) [RHEA:35323]
  (S)-2,3,4,5-tetrahydrodipicolinate + NADP(+) + H2O = (2S,4S)-4-hydroxy-2,3,4,5-tetrahydrodipicolinate + NADPH + H(+) [RHEA:35331]

Sub-pathway: LL-2,6-diaminopimelate from (S)-tetrahydrodipicolinate (succinylase route)
Step 1 of 3: 2,3,4,5-tetrahydropyridine-2,6-dicarboxylate N-succinyltransferase (EC 2.3.1.117). Genes: dapD (GR170_17940, A0A6L7G858)
  (S)-2,3,4,5-tetrahydrodipicolinate + succinyl-CoA + H2O = (S)-2-succinylamino-6-oxoheptanedioate + CoA [RHEA:17325]
Step 3 of 3: succinyl-diaminopimelate desuccinylase (EC 3.5.1.18). Genes: dapE (GR170_17955, A0A6L7G6M1)
  N-succinyl-(2S,6S)-2,6-diaminopimelate + H2O = (2S,6S)-2,6-diaminopimelate + succinate [RHEA:22608]

Sub-pathway: DL-2,6-diaminopimelate from LL-2,6-diaminopimelate
Step 1 of 1: diaminopimelate epimerase (EC 5.1.1.7). Genes: dapF (GR170_20020, A0A6L7G869)
  (2S,6S)-2,6-diaminopimelate = meso-2,6-diaminopimelate [RHEA:15393]

Sub-pathway: L-lysine from DL-2,6-diaminopimelate
Step 1 of 1: diaminopimelate decarboxylase (EC 4.1.1.20). Genes: lysA (GR170_10050, A0A6L7G3T6)
  meso-2,6-diaminopimelate + H(+) = L-lysine + CO2 [RHEA:15101]
